# Mismatch repair - Corynebacterium camporealensis
KEGG pathway ccj03430
Organism: Corynebacterium camporealensis (Prokaryotes > Bacteria > Actinomycetota > Corynebacterium)
The steps and any description are KEGG's general ones. This genome's genes are matched to them by orthology.
Class: Genetic Information Processing > Replication and repair

## Genes
UL81_03260: DNA/RNA helicase, superfamily I [K03657; EC 5.6.2.4]
uvrD2 (UL81_03275): DNA/RNA helicase, superfamily I [K03657; EC 5.6.2.4]
uvrD (UL81_03715): ATP-dependent DNA helicase PcrA [K03657; EC 5.6.2.4]
xseA (UL81_04375): Exodeoxyribonuclease VII large subunit [K03601; EC 3.1.11.6]
UL81_04370: Exodeoxyribonuclease VII small subunit [K03602; EC 3.1.11.6]
UL81_09040: single-strand binding protein [K03111]
ssb (UL81_11235): single stranded DNA-binding protein [K03111]
dnaE (UL81_07690): DNA-directed DNA polymerase III PolC [K02337; EC 2.7.7.7]
dnaN (UL81_00010): DNA polymerase III, beta subunit [K02338; EC 2.7.7.7]
dnaX (UL81_00805): DNA polymerase III, subunit gamma/tau [K02343; EC 2.7.7.7]
holA (UL81_08720): DNA polymerase III, delta subunit [K02340; EC 2.7.7.7]
UL81_01070: DNA polymerase III, delta subunit [K02341; EC 2.7.7.7]
UL81_00835: hypothetical protein [K02342; EC 2.7.7.7]
UL81_05095: DNA polymerase III epsilon subunit-like 3'-5' exonuclease [K02342; EC 2.7.7.7]
dnaQ3 (UL81_05320): DNA polymerase III epsilon subunit-like 3'-5' exonuclease [K02342; EC 2.7.7.7]
UL81_07640: Exonuclease [K02342; EC 2.7.7.7]
ligA (UL81_05100): DNA ligase, NAD-dependent [K01972; EC 6.5.1.2]
llaDCHIA (UL81_08700): DNA adenine methylase Dam [K06223; EC 2.1.1.72]
